Organism: Streptomyces typhae. Proteins placed by automatic annotation (unreviewed entries).

Other members. Genes: pafA (GPA10_36695, A0A6L6X8G9)

Pathway: protein pupylation (protein modification) in Streptomyces typhae.
